Pathway: Melanoma - Mus musculus (house mouse)
KEGG pathway mmu05218
Organism: Mus musculus (house mouse) (Eukaryotes > Animals > Mammals > Rodents)
Class: Human Diseases > Cancer: specific types

Melanoma is a form of skin cancer that has a poor prognosis and which is on the rise in Western populations. Melanoma arises from the malignant transformation of pigment-producing cells, melanocytes. The only known environmental risk factor is exposure to ultraviolet (UV) light and in people with fair skin the risk is greatly increased. Melanoma pathogenesis is also driven by genetic factors. Oncogenic NRAS mutations activate both effector pathways Raf-MEK-ERK and PI3K-Akt. The Raf-MEK-ERK pathway may also be activated via mutations in the BRAF gene. The PI3K-Akt pathway may be activated through loss or mutation of the inhibitory tumor suppressor gene PTEN. These mutations arise early during melanoma pathogenesis and are preserved throughout tumor progression. Melanoma development has been shown to be strongly associated with inactivation of the p16INK4a/cyclin dependent kinases 4 and 6/retinoblastoma protein (p16INK4a/CDK4,6/pRb) and p14ARF/human double minute 2/p53 (p14ARF/HMD2/p53) tumor suppressor pathways. MITF and TP53 are implicated in further melanoma progression.

Interactions and regulation:
- Braf activates Map2k1/Map2k2 by phosphorylation.
- Map2k1/Map2k2 activates Mapk1/Mapk3 by phosphorylation.
- Mapk1/Mapk3 induces expression of Ccnd1 and Cdk4.
- Egf group (Egf, Fgf1, Fgf10, Fgf15, Fgf17, Fgf18, Fgf2, Fgf3, Fgf4, Fgf5, Fgf6, Fgf7, Fgf8, Fgf9, Hgf, Igf1, Pdgfa, Pdgfb, Pdgfc, Fgf21, Fgf23, Fgf22, Pdgfd, Fgf20, Fgf16) activates Egfr group (Egfr, Fgfr1, Igf1r, Met, Pdgfra, Pdgfrb).
- Egfr group activates Hras/Kras/Nras.
- Hras/Kras/Nras activates Braf/Raf1/Araf and Pik3ca group (Pik3ca, Pik3cd, Pik3r1, Pik3r2, Pik3r3, Pik3cb).
- Pik3ca group activates Akt1/Akt2/Akt3 via Phosphatidylinositol-3,4,5-trisphosphate.
- Akt1/Akt2/Akt3 inhibits Bad.
- Braf/Raf1/Araf activates Map2k1/Map2k2 by phosphorylation.
- Pten has lost its interaction with Phosphatidylinositol-3,4,5-trisphosphate.
- Cdkn2a has lost its interaction with Mdm2.
- Mdm2 inhibits Trp53.
- Trp53 induces expression of Cdkn1a.
- Cdkn1a inhibits the complex of Cdk4/Cdk6 + Ccnd1.
- The complex of Cdk4/Cdk6 + Ccnd1 phosphorylates Rb1.
- Nras activates Braf/Raf1/Araf and Pik3ca group.
- Cdkn2a has lost its interaction with the complex of Cdk4/Cdk6 + Ccnd1.
- Trp53 has lost its interaction with Cdkn1a, Gadd45a/Gadd45b/Gadd45g, Bax, Bak1, Ddb2 and Polk.
- E2f1/E2f3/E2f2 dissociates from Rb1.

Genes:
- Ddb2 (107986): DNA damage-binding protein 2 isoform 1 [K10140]
- Braf (109880): serine/threonine-protein kinase B-raf [K04365; EC 2.7.11.1]
- Raf1 (110157): RAF proto-oncogene serine/threonine-protein kinase isoform 1 [K04366; EC 2.7.11.1]
- Akt1 (11651): RAC-alpha serine/threonine-protein kinase isoform 1 [K04456; EC 2.7.11.1]
- Akt2 (11652): RAC-beta serine/threonine-protein kinase [K04456; EC 2.7.11.1]
- Araf (11836): serine/threonine-protein kinase A-Raf isoform 1 [K08845; EC 2.7.11.1]
- Bad (12015): bcl2-associated agonist of cell death isoform 1 [K02158]
- Bak1 (12018): bcl-2 homologous antagonist/killer [K14021]
- Bax (12028): apoptosis regulator BAX isoform 1 [K02159]
- Ccnd1 (12443): G1/S-specific cyclin-D1 isoform 2 [K04503]
- Cdh1 (12550): cadherin-1 preproprotein [K05689]
- Cdk4 (12567): cyclin-dependent kinase 4 isoform 1 [K02089; EC 2.7.11.22]
- Cdk6 (12571): cyclin-dependent kinase 6 [K02091; EC 2.7.11.22]
- Cdkn1a (12575): cyclin-dependent kinase inhibitor 1 [K06625]
- Cdkn2a (12578): cyclin-dependent kinase inhibitor 2A isoform p19ARF [K06621]
- Gadd45a (13197): growth arrest and DNA damage-inducible protein GADD45 alpha [K04402]
- E2f1 (13555): transcription factor E2F1 isoform a [K17454]
- E2f3 (13557): transcription factor E2F3 isoform E2f3a [K06620]
- Egf (13645): pro-epidermal growth factor isoform 1 preproprotein [K04357]
- Egfr (13649): epidermal growth factor receptor isoform 1 precursor [K04361; EC 2.7.10.1]
- Fgf1 (14164): fibroblast growth factor 1 [K18496]
- Fgf10 (14165): fibroblast growth factor 10 precursor [K04358]
- Fgf15 (14170): fibroblast growth factor 15 precursor [K22603]
- Fgf17 (14171): fibroblast growth factor 17 isoform 1 precursor [K04358]
- Fgf18 (14172): fibroblast growth factor 18 precursor [K04358]
- Fgf2 (14173): fibroblast growth factor 2 [K18497]
- Fgf3 (14174): fibroblast growth factor 3 precursor [K04358]
- Fgf4 (14175): fibroblast growth factor 4 precursor [K04358]
- Fgf5 (14176): fibroblast growth factor 5 isoform 1 precursor [K04358]
- Fgf6 (14177): fibroblast growth factor 6 precursor [K04358]
- Fgf7 (14178): fibroblast growth factor 7 precursor [K04358]
- Fgf8 (14179): fibroblast growth factor 8 isoform 1 precursor [K04358]
- Fgf9 (14180): fibroblast growth factor 9 isoform 1 [K04358]
- Fgfr1 (14182): fibroblast growth factor receptor 1 isoform 1 precursor [K04362; EC 2.7.10.1]
- Hgf (15234): hepatocyte growth factor isoform 1 preproprotein [K05460]
- Hras (15461): GTPase HRas isoform 1 [K02833]
- Igf1 (16000): insulin-like growth factor I isoform 4 preproprotein [K05459]
- Igf1r (16001): insulin-like growth factor 1 receptor precursor [K05087; EC 2.7.10.1]
- Kras (16653): GTPase KRas isoform 2 [K07827]
- Mdm2 (17246): E3 ubiquitin-protein ligase Mdm2 isoform 1 [K06643; EC 2.3.2.27]
- Met (17295): hepatocyte growth factor receptor isoform a precursor [K05099; EC 2.7.10.1]
- Mitf (17342): microphthalmia-associated transcription factor isoform 1 [K09455]
- Gadd45b (17873): growth arrest and DNA damage-inducible protein GADD45 beta [K04402]
- Nras (18176): GTPase NRas [K07828]
- Pdgfa (18590): platelet-derived growth factor subunit A isoform 2 precursor [K04359]
- Pdgfb (18591): platelet-derived growth factor subunit B isoform 2 [K04359, K17386]
- Pdgfra (18595): platelet-derived growth factor receptor alpha isoform 1 precursor [K04363; EC 2.7.10.1]
- Pdgfrb (18596): platelet-derived growth factor receptor beta isoform 2 precursor [K05089; EC 2.7.10.1]
- Pik3ca (18706): phosphatidylinositol 4,5-bisphosphate 3-kinase catalytic subunit alpha isoform [K00922; EC 2.7.1.153]
- Pik3cd (18707): phosphatidylinositol 4,5-bisphosphate 3-kinase catalytic subunit delta isoform isoform a [K00922; EC 2.7.1.153]
- Pik3r1 (18708): phosphatidylinositol 3-kinase regulatory subunit alpha isoform 2 [K02649]
- Pik3r2 (18709): phosphatidylinositol 3-kinase regulatory subunit beta isoform 1 [K02649]
- Pik3r3 (18710): phosphatidylinositol 3-kinase regulatory subunit gamma isoform 1 [K02649]
- Pten (19211): phosphatidylinositol 3,4,5-trisphosphate 3-phosphatase and dual-specificity protein phosphatase PTEN [K01110; EC 3.1.3.16, 3.1.3.48, 3.1.3.67]
- Rb1 (19645): retinoblastoma-associated protein [K06618]
- Trp53 (22059): cellular tumor antigen p53 isoform a [K04451]
- Akt3 (23797): RAC-gamma serine/threonine-protein kinase [K04456; EC 2.7.11.1]
- Gadd45g (23882): growth arrest and DNA damage-inducible protein GADD45 gamma [K04402]
- E2f2 (242705): transcription factor E2F2 isoform 1 [K09389]
- Map2k1 (26395): dual specificity mitogen-activated protein kinase kinase 1 isoform 1 [K04368; EC 2.7.12.2]
- Map2k2 (26396): dual specificity mitogen-activated protein kinase kinase 2 isoform 1 [K04369; EC 2.7.12.2]
- Mapk1 (26413): mitogen-activated protein kinase 1 [K04371; EC 2.7.11.24]
- Mapk3 (26417): mitogen-activated protein kinase 3 [K04371; EC 2.7.11.24]
- Polk (27015): DNA polymerase kappa isoform a [K03511; EC 2.7.7.7]
- Pdgfc (54635): platelet-derived growth factor C isoform 1 precursor [K05450]
- Fgf21 (56636): fibroblast growth factor 21 precursor [K22429]
- Fgf23 (64654): fibroblast growth factor 23 precursor [K22428]
- Fgf22 (67112): fibroblast growth factor 22 isoform 1 precursor [K04358]
- Pdgfd (71785): platelet-derived growth factor D isoform 1 precursor [K05450]
- Pik3cb (74769): phosphatidylinositol 4,5-bisphosphate 3-kinase catalytic subunit beta isoform [K00922; EC 2.7.1.153]
- Fgf20 (80857): fibroblast growth factor 20 [K04358]
- Fgf16 (80903): fibroblast growth factor 16 [K04358]

Compounds on the reference map, across all species:
Phosphatidylinositol-3,4,5-trisphosphate

Diseases:
- Melanoma (H00038)

Related pathways:
- MAPK signaling pathway; Cell cycle; p53 signaling pathway; PI3K-Akt signaling pathway; Adherens junction; Melanogenesis

References:
- Miller AJ and Mihm MC Jr. Melanoma. N Engl J Med 355:51-65 (2006) doi:10.1056/NEJMra052166
- Chin L. The genetics of malignant melanoma: lessons from mouse and man. Nat Rev Cancer 3:559-70 (2003) doi:10.1038/nrc1145
- Takata M and Saida T. Genetic alterations in melanocytic tumors. J Dermatol Sci 43:1-10 (2006) doi:10.1016/j.jdermsci.2006.05.002
- Chudnovsky Y et al. Melanoma genetics and the development of rational therapeutics. J Clin Invest 115:813-24 (2005) doi:10.1172/JCI24808
- Merlino G. Cancer biology: the weakest link? Nature 436:33-5 (2005) doi:10.1038/436033a
- Garraway LA et al. Integrative genomic analyses identify MITF as a lineage survival oncogene amplified in malignant melanoma. Nature 436:117-22 (2005) doi:10.1038/nature03664
- Levy C et al. MITF: master regulator of melanocyte development and melanoma oncogene. Trends Mol Med 12:406-14 (2006) doi:10.1016/j.molmed.2006.07.008
- Tsao H et al. Genetic interaction between NRAS and BRAF mutations and PTEN/MMAC1 inactivation in melanoma. J Invest Dermatol 122:337-41 (2004) doi:10.1046/j.0022-202X.2004.22243.x
- Gruss C and Herlyn M. Role of cadherins and matrixins in melanoma. Curr Opin Oncol 13:117-23 (2001) doi:10.1097/00001622-200103000-00006
- Thompson JF et al. Cutaneous melanoma. Lancet 365:687-701 (2005) doi:10.1016/S0140-6736(05)17951-3
- Omholt K et al. NRAS and BRAF mutations arise early during melanoma pathogenesis and are preserved throughout tumor progression. Clin Cancer Res 9:6483-8 (2003)
- Hussein MR. The TP53 tumor suppressor gene and melanoma tumorigenesis: is there a relationship? Tumour Biol 25:200-7 (2004) doi:10.1159/000081103
- Lazar-Molnar E et al. Autocrine and paracrine regulation by cytokines and growth factors in melanoma. Cytokine 12:547-54 (2000) doi:10.1006/cyto.1999.0614
